PD-L1 expression and PD-1 checkpoint pathway in cancer - Mustela lutreola (European mink)
KEGG pathway mlk05235
Organism: Mustela lutreola (European mink) (Eukaryotes > Animals > Mammals > Carnivora)
Projected from a reference pathway through KEGG orthologs, so not all of it need apply to this organism.
Class: Human Diseases > Cancer: overview

## Interactions and regulation (reference wiring, genes placed by orthology)
* Key: -> activation, -| inhibition, => induced expression, =| repressed expression, --- binding, -+- dissociation, ..> indirect effect, -/- lost interaction, ... state change.
* HIF1A => CD274
* EGF -> EGFR
* EGFR -> HRAS group (HRAS, KRAS, NRAS, 131810524 [NRAS]); PIK3CD group (PIK3CD, PIK3CB, PIK3CA, PIK3R3, PIK3R2, PIK3R1)
* PIK3CD group -> Phosphatidylinositol-3,4,5-trisphosphate
* Phosphatidylinositol-3,4,5-trisphosphate -> AKT3/AKT2/AKT1
* AKT3/AKT2/AKT1 -> CHUK/IKBKB/IKBKG (phosphorylation)
* AKT3/AKT2/AKT1 -> MTOR (indirect effect)
* MTOR -> RPS6KB2/RPS6KB1 (phosphorylation)
* CHUK/IKBKB/IKBKG phosphorylates NFKBIB/NFKBIA/NFKBIE
* NFKBIB/NFKBIA/NFKBIE -+- NFKB1/RELA
* NFKB1/RELA => CD274
* HRAS group -> RAF1
* RAF1 -> MAP2K1/MAP2K2 (phosphorylation)
* MAP2K1/MAP2K2 -> MAPK1/MAPK3 (phosphorylation)
* MAPK1/MAPK3 -> FOS/JUN
* FOS/JUN => CD274
* EML4/ALK -> HRAS group; PIK3CD group
* PTEN group (PTEN, 131828977 [PTEN], 131828978 [PTEN], 131829020 [PTEN]) -/- Phosphatidylinositol-3,4,5-trisphosphate
* IFNG -> IFNGR1/IFNGR2
* IFNGR1/IFNGR2 -> HRAS group; PIK3CD group; JAK1/JAK2
* JAK1/JAK2 -> STAT1/STAT3 (phosphorylation)
* STAT1/STAT3 => CD274
* TLR2/TLR4/131824000 [TLR9] -> the complex of MYD88 + TIRAP; the complex of TICAM1 + TICAM2
* the complex of MYD88 + TIRAP -> TRAF6 (indirect effect)
* TRAF6 -> MAP2K1/MAP2K2 (indirect effect)
* MAPK1/MAPK3 -> NFATC1 group (NFATC1, NFATC2, NFATC3, 131838931 [NFATC3])
* NFATC1 group => CD274
* the complex of TICAM1 + TICAM2 -> CHUK/IKBKB/IKBKG (indirect effect)
* NFKB1/RELA -+- NFKBIB/NFKBIA/NFKBIE
* CD274 -> PDCD1
* PDCD1 --- PTPN6/PTPN11
* PTPN6/PTPN11 => BATF3/BATF2/BATF (indirect effect)
* PTPN6/PTPN11 -| CSNK2A1 group (CSNK2A1, CSNK2A2, CSNK2B, 131839707 [CSNK2A]) (indirect effect)
* PTPN6/PTPN11 -| PRKCQ
* PTPN6/PTPN11 -| PIK3CD group; 131808568 [ZAP70]; MAPK1/MAPK3 (dephosphorylation)
* CSNK2A1 group -| PTEN group
* PTEN group -| Phosphatidylinositol-3,4,5-trisphosphate (dephosphorylation)
* 131808568 [ZAP70] -> LAT (phosphorylation)
* LAT --- PLCG1
* PLCG1 -> D-myo-Inositol 1,4,5-trisphosphate; Diacylglycerol
* Diacylglycerol -> RASGRP1
* RASGRP1 -> HRAS group
* MAPK1/MAPK3 -> FOS/JUN (phosphorylation)
* AKT3/AKT2/AKT1 -> JUN
* JUN -> FOS/JUN
* PRKCQ -> NFKB1/RELA
* CD4 --- LCK
* LCK -> 131808568 [ZAP70] (phosphorylation)
* CD247 -> PIK3CD group (indirect effect)
* CD247 -> MAP3K3
* MAP3K3 -> MAP2K3; MAP2K6 (phosphorylation)
* MAP2K6 -> MAPK13 group (MAPK13, MAPK14, MAPK12, MAPK11) (phosphorylation)
* MAP2K3 -> MAPK13 group (phosphorylation)
* Calcium cation -> PPP3CB group (PPP3CB, PPP3CA, PPP3CC, PPP3R2); RASGRP1
* PPP3CB group -> NFATC1 group (dephosphorylation)
* CD28 -> PIK3CD group; PRKCQ

## Genes
* PIK3CD (131809015): phosphatidylinositol 4,5-bisphosphate 3-kinase catalytic subunit delta isoform isoform X1 [K00922; EC 2.7.1.153]
* PIK3CB (131824589): phosphatidylinositol 4,5-bisphosphate 3-kinase catalytic subunit beta isoform isoform X1 [K00922; EC 2.7.1.153]
* PIK3CA (131824847): phosphatidylinositol 4,5-bisphosphate 3-kinase catalytic subunit alpha isoform [K00922; EC 2.7.1.153]
* PTEN (131828969): phosphatidylinositol 3,4,5-trisphosphate 3-phosphatase and dual-specificity protein phosphatase PTEN isoform X1 [K01110; EC 3.1.3.16, 3.1.3.48, 3.1.3.67]
* 131828977: phosphatidylinositol-3,4,5-trisphosphate 3-phosphatase and dual-specificity protein phosphatase PTEN [K01110; EC 3.1.3.16, 3.1.3.48, 3.1.3.67]
* 131828978: phosphatidylinositol-3,4,5-trisphosphate 3-phosphatase and dual-specificity protein phosphatase PTEN [K01110; EC 3.1.3.16, 3.1.3.48, 3.1.3.67]
* 131829020: phosphatidylinositol-3,4,5-trisphosphate 3-phosphatase and dual-specificity protein phosphatase PTEN [K01110; EC 3.1.3.16, 3.1.3.48, 3.1.3.67]
* PLCG1 (131807620): 1-phosphatidylinositol 4,5-bisphosphate phosphodiesterase gamma-1 isoform X1 [K01116; EC 3.1.4.11]
* NFKB1 (131829855): nuclear factor NF-kappa-B p105 subunit isoform X1 [K02580]
* NFKBIB (131817751): NF-kappa-B inhibitor beta isoform X1 [K02581]
* PIK3R3 (131810162): phosphatidylinositol 3-kinase regulatory subunit gamma isoform X1 [K02649]
* PIK3R2 (131823754): phosphatidylinositol 3-kinase regulatory subunit beta [K02649]
* PIK3R1 (131832309): phosphatidylinositol 3-kinase regulatory subunit alpha isoform X1 [K02649]
* HRAS (131818337): GTPase HRas isoform X1 [K02833]
* CSNK2A1 (131807911): casein kinase II subunit alpha isoform X1 [K03097; EC 2.7.11.1]
* CSNK2A2 (131817837): casein kinase II subunit alpha' isoform X1 [K03097; EC 2.7.11.1]
* 131839707: casein kinase II subunit alpha [K03097; EC 2.7.11.1]
* CSNK2B (131834360): casein kinase II subunit beta isoform X1 [K03115]
* TRAF6 (131811444): TNF receptor-associated factor 6 [K03175; EC 2.3.2.27]
* PPP3CB (131828824): serine/threonine-protein phosphatase 2B catalytic subunit beta isoform isoform X1 [K04348; EC 3.1.3.16]
* PPP3CA (131829901): protein phosphatase 3 catalytic subunit alpha isoform X1 [K04348; EC 3.1.3.16]
* PPP3CC (131834170): serine/threonine-protein phosphatase 2B catalytic subunit gamma isoform isoform X1 [K04348; EC 3.1.3.16]
* RASGRP1 (131836093): RAS guanyl-releasing protein 1 isoform X1 [K04350]
* EGF (131829316): pro-epidermal growth factor [K04357]
* EGFR (131829150): epidermal growth factor receptor isoform X1 [K04361; EC 2.7.10.1]
* RAF1 (131824239): RAF proto-oncogene serine/threonine-protein kinase isoform X1 [K04366; EC 2.7.11.1]
* MAP2K1 (131835957): dual specificity mitogen-activated protein kinase kinase 1 isoform X1 [K04368; EC 2.7.12.2]
* MAP2K2 (131823312): dual specificity mitogen-activated protein kinase kinase 2 [K04369; EC 2.7.12.2]
* MAPK1 (131811758): mitogen-activated protein kinase 1 [K04371; EC 2.7.11.24]
* MAPK3 (131820131): mitogen-activated protein kinase 3 [K04371; EC 2.7.11.24]
* FOS (131836857): protein c-Fos [K04379]
* MAP3K3 (131816910): mitogen-activated protein kinase kinase kinase 3 isoform X1 [K04421; EC 2.7.11.25]
* MAP2K3 (131816095): dual specificity mitogen-activated protein kinase kinase 3 [K04432; EC 2.7.12.2]
* MAP2K6 (131816040): dual specificity mitogen-activated protein kinase kinase 6 isoform X1 [K04433; EC 2.7.12.2]
* MAPK13 (131834189): mitogen-activated protein kinase 13 isoform X1 [K04441; EC 2.7.11.24]
* MAPK14 (131834191): mitogen-activated protein kinase 14 isoform X1 [K04441; EC 2.7.11.24]
* MAPK12 (131839655): mitogen-activated protein kinase 12 isoform X1 [K04441; EC 2.7.11.24]
* MAPK11 (131839656): mitogen-activated protein kinase 11 [K04441; EC 2.7.11.24]
* NFATC1 (131810821): nuclear factor of activated T-cells, cytoplasmic 1 isoform X1 [K04446]
* JAK2 (131813137): tyrosine-protein kinase JAK2 [K04447; EC 2.7.10.2]
* JUN (131809019): transcription factor Jun [K04448]
* AKT3 (131815063): RAC-gamma serine/threonine-protein kinase isoform X1 [K04456; EC 2.7.11.1]
* AKT2 (131817507): RAC-beta serine/threonine-protein kinase isoform X1 [K04456; EC 2.7.11.1]
* AKT1 (131837056): RAC-alpha serine/threonine-protein kinase [K04456; EC 2.7.11.1]
* CHUK (131828549): inhibitor of nuclear factor kappa-B kinase subunit alpha isoform X1 [K04467; EC 2.7.11.10]
* IFNG (131839127): interferon gamma [K04687]
* RPS6KB2 (131816533): ribosomal protein S6 kinase beta-2 isoform X1 [K04688; EC 2.7.11.1]
* RPS6KB1 (131816894): ribosomal protein S6 kinase beta-1 isoform X1 [K04688; EC 2.7.11.1]
* STAT3 (131816590): signal transducer and activator of transcription 3 isoform X1 [K04692]
* MYD88 (131824370): myeloid differentiation primary response protein MyD88 isoform X1 [K04729]
* NFKBIA (131836470): NF-kappa-B inhibitor alpha [K04734]
* RELA (131815578): transcription factor p65 [K04735]
* ALK (131840586): anaplastic lymphoma kinase [K05119; EC 2.7.10.1]
* IFNGR1 (131833755): interferon gamma receptor 1 [K05132]
* IFNGR2 (131825325): interferon gamma receptor 2 isoform X1 [K05133]
* TIRAP (131838437): toll/interleukin-1 receptor domain-containing adapter protein isoform X1 [K05403]
* TICAM2 (131832606): TIR domain-containing adapter molecule 2 [K05409]
* PTPN6 (131838464): tyrosine-protein phosphatase non-receptor type 6 [K05697; EC 3.1.3.48]
* TICAM1 (131823341): TIR domain-containing adapter molecule 1 [K05842]
* LCK (131809629): tyrosine-protein kinase Lck [K05856; EC 2.7.10.2]
* NFKBIE (131834033): NF-kappa-B inhibitor epsilon [K05872]
* PPP3R2 (131812695): calcineurin subunit B type 2 [K06268]
* 131836621: T-cell surface glycoprotein CD3 delta chain [K06450]
* 131836598: T-cell surface glycoprotein CD3 epsilon chain isoform X1 [K06451]
* 131836608: T-cell surface glycoprotein CD3 gamma chain [K06452]
* CD247 (131814729): T-cell surface glycoprotein CD3 zeta chain isoform X1 [K06453]
* CD4 (131838466): T-cell surface glycoprotein CD4 isoform X1 [K06454]
* CD28 (131827543): CD28 antigen [K06470]
* PDCD1 (131827233): programmed cell death protein 1 [K06744]
* CD274 (131813148): programmed cell death 1 ligand 1 [K06745]
* MTOR (131810411): serine/threonine-protein kinase mTOR [K07203; EC 2.7.11.1]
* IKBKB (131820342): inhibitor of nuclear factor kappa-B kinase subunit beta isoform X1 [K07209; EC 2.7.11.10]
* IKBKG (131822182): NF-kappa-B essential modulator isoform X1 [K07210]
* PTPN11 (131811048): tyrosine-protein phosphatase non-receptor type 11 isoform X1 [K07293; EC 3.1.3.48]
* 131808568: tyrosine-protein kinase ZAP-70 [K07360; EC 2.7.10.2]
* LAT (131819447): LOW QUALITY PROTEIN: linker for activation of T-cells family member 1 [K07362]
* KRAS (131838926): GTPase KRas isoform X1 [K07827]
* NRAS (131810307): GTPase NRas isoform X1 [K07828]
* 131810524: LOW QUALITY PROTEIN: GTPase NRas-like [K07828]
* HIF1A (131836655): hypoxia-inducible factor 1-alpha [K08268]
* BATF3 (131814999): basic leucine zipper transcriptional factor ATF-like 3 [K09034]
* BATF2 (131815036): basic leucine zipper transcriptional factor ATF-like 2 isoform X1 [K09034]
* BATF (131836854): basic leucine zipper transcriptional factor ATF-like [K09034]
* TLR2 (131831467): toll-like receptor 2 [K10159]
* TLR4 (131812598): toll-like receptor 4 isoform X1 [K10160]
* 131824000: toll-like receptor 9 isoform X1 [K10161]
* JAK1 (131809752): tyrosine-protein kinase JAK1 isoform X1 [K11217; EC 2.7.10.2]
* STAT1 (131827656): signal transducer and activator of transcription 1-alpha/beta isoform X1 [K11220]
* EML4 (131840481): echinoderm microtubule-associated protein-like 4 [K15420]
* NFATC2 (131807426): nuclear factor of activated T-cells, cytoplasmic 2 isoform X1 [K17332]
* NFATC3 (131818512): nuclear factor of activated T-cells, cytoplasmic 3 isoform X1 [K17333]
* 131838931: LOW QUALITY PROTEIN: nuclear factor of activated T-cells, cytoplasmic 3-like [K17333]
* PRKCQ (131838071): protein kinase C theta type isoform X1 [K18052; EC 2.7.11.13]
